Toluene degradation - Acinetobacter oleivorans
KEGG pathway acd00623
Organism: Acinetobacter oleivorans (Prokaryotes > Bacteria > other Gammaproteobacteria > Acinetobacter)
Genes are placed on KEGG's reference pathway by orthology. The organism may not use every step.
Class: Metabolism > Xenobiotics biodegradation and metabolism

[Reactions]
* Toluene => o-Cresol. Toluene + Oxygen + NADH + H+ <=> o-Cresol + NAD+ + H2O (R03560, EC 1.14.13.243). Catalysed by phenol/toluene 2-monooxygenase (NADH) P3/A3: AOLE_13310; phenol/toluene 2-monooxygenase (NADH) P1/A1: AOLE_13300; phenol/toluene 2-monooxygenase (NADH) P2/A2: AOLE_13305; phenol/toluene 2-monooxygenase (NADH) P4/A4: AOLE_13315; phenol/toluene 2-monooxygenase (NADH) P5/A5: AOLE_13320; phenol/toluene 2-monooxygenase (NADH) P0/A0: AOLE_13295.
* o-Cresol => 2,3-Dihydroxytoluene. o-Cresol + Oxygen + NADH + H+ <=> 2,3-Dihydroxytoluene + NAD+ + H2O (R03608, EC 1.14.13.243). Catalysed by phenol/toluene 2-monooxygenase (NADH) P3/A3: AOLE_13310; phenol/toluene 2-monooxygenase (NADH) P1/A1: AOLE_13300; phenol/toluene 2-monooxygenase (NADH) P2/A2: AOLE_13305; phenol/toluene 2-monooxygenase (NADH) P4/A4: AOLE_13315; phenol/toluene 2-monooxygenase (NADH) P5/A5: AOLE_13320; phenol/toluene 2-monooxygenase (NADH) P0/A0: AOLE_13295.
* 4-Methylcatechol => 3-Methyl-cis,cis-hexadienedioate. 4-Methylcatechol + Oxygen <=> 3-Methyl-cis,cis-hexadienedioate (R05299, EC 1.13.11.1). Catalysed by catechol 1,2-dioxygenase: AOLE_08615.
* 3-Methyl-cis,cis-hexadienedioate => 4-Methylmuconolactone. 4-Methylmuconolactone <=> 3-Methyl-cis,cis-hexadienedioate (R05300, EC 5.5.1.1). Catalysed by muconate cycloisomerase: AOLE_08625.
* 3-Methyl-cis,cis-hexadienedioate <=> 3-Methylmuconolactone (R09229, EC 5.5.1.1). Catalysed by muconate cycloisomerase: AOLE_08625.
* 3-Chloro-2-methyldienelactone => 3-Chloro-2-methylmaleylacetate. 3-Chloro-2-methyldienelactone + H2O <=> 3-Chloro-2-methylmaleylacetate (R09220, EC 3.1.1.45). Catalysed by carboxymethylenebutenolidase: AOLE_10010.
* 2-Chloro-5-methyl-cis-dienelactone => 2-Chloro-5-methylmaleylacetate. 2-Chloro-5-methyl-cis-dienelactone + H2O <=> 2-Chloro-5-methylmaleylacetate (R09222, EC 3.1.1.45). Catalysed by carboxymethylenebutenolidase: AOLE_10010.
